Organism: Metabacillus idriensis. Proteins placed by automatic annotation (unreviewed entries).

Member: N-acetylmuramic acid 6-phosphate etherase (EC 4.2.1.126). Genes: murQ (GJU41_04280, A0A6I2M4Y0), murQ (GJU41_04135, A0A6I2M5E5), murQ (GJU41_20990, A0A6I2MDR6)
  N-acetyl-D-muramate 6-phosphate + H2O = N-acetyl-D-glucosamine 6-phosphate + (R)-lactate [RHEA:26410]

Pathway: N-acetylmuramate degradation (amino-sugar metabolism) in Metabacillus idriensis.
